DNA damage response > DNA damage sensing and signalling > DNA damage checkpoint activation > 9-1-1 complex recruiting factor (RAD17)
Chara braunii, MapMan bin assignment (PLAZA 5.0)

Identifier: 14.1.3.3
Parent bin: DNA damage response > DNA damage sensing and signalling > DNA damage checkpoint activation

Genes assigned to this bin (1):
- CBR_g51010
